# Biotin Metabolism (SMP0643944)

Organism: Bacteroides graminisolvens DSM 19988 = JCM 15093
Category: Metabolite Pathway / Metabolic
Propagated by homology from SMP0000785

## Description
Biotin (vitamin H or vitamin B7) is the essential cofactor of biotin-dependent carboxylases, such as pyruvate carboxylase and acetyl-CoA carboxylase. In E. coli and many organisms, pimelate thioester is derived from malonyl-ACP. The pathway starts with a malonyl-[acp] interacting with S-adenosylmethionine through a biotin synthesis protein BioC resulting in an S-adenosylhomocysteine and a malonyl-[acp] methyl ester. The latter compound is then involved in the synthesis of a 3-ketoglutaryl-[acp] methyl ester through a 3-oxoacyl-[acyl-carrier-protein] synthase. The compound 3-ketoglutaryl-[acp] methyl ester is reduced by a NADPH-mediated 3-oxoacyl-[acyl-carrier-protein] reductase resulting in a 3R-hydroxyglutaryl-[acp] methyl ester. It is then dehydrated through a (3R)-hydroxymyristoyl-[acp] dehydratase producing an enoylglutaryl-[acp] methyl ester. enoylglutaryl-[acp] methyl ester is then reduced through an NADPH mediated enoyl-acp-reductase [NADH] resulting in a glutaryl-[acp] methyl ester. Continuing, glutaryl-[acp] methyl ester interacts with a malonyl-[acp] through a 3-oxoacyl-[acp] synthase 2 resulting in a 3-ketopimeloyl [acp] methyl ester then is further reduced through an NADPH 3-oxoacyl [acp] reductase producing a 3-hydroxypimeloyl-[acp] methyl ester and then dehydrated by (3R)-hydroxymyristoyl-[acp] dehydratase to produce an enoylpimeloyl-[acp] methyl ester. The product is then reduced by an NADPH-dependent enoyl-[acp]reductase resulting in a pimeloyl-[acp] methyl ester. Reacting with water through a carboxylesterase, pimeloyl-[acp] methyl ester is converted into a pimeloyl-[acp] and a methanol. The pimeloyl-acp reacts with L-alanine through an 8-amino-7-oxononanoate synthase resulting in 8-amino-7-oxononanoate which in turn reacts with S-adenosylmethionine through a 7,8-diaminonanoate transaminase resulting in an S-adenosyl-4-methylthio-2-oxobutanoate and 7,8-diaminononanoate. The latter compound is then dephosphorylated through a dethiobiotin synthetase resulting in a dethiobiotin. This compound interacts with a sulfurated[sulfur carrier), a hydrogen ion, and an S-adenosylmethionine through a biotin synthase to produce biotin and releasing L-methionine and a 5-deoxyadenosine. Finally, biotin is then metabolized by a bifunctional protein resulting in pyrophosphate and biotinyl-5-AMP which in turn reacts with the same protein (bifunctional protein birA resulting in a biotin carboxyl carrying protein. This product then enters fatty acid biosynthesis.

## Reactions among these elements
1. 3-Ketopimeloyl-[acp] methyl ester + NADPH + Hydrogen Ion => NADP + 3-Hydroxypimeloyl-[acp] methyl ester ; catalyst: 3-oxoacyl-[acyl-carrier-protein] reductase
2. 3-Ketoglutaryl-[acp] methyl ester  + NADPH + Hydrogen Ion => NADP + a 3R-hydroxyglutaryl-[acp] methyl ester; catalyst: 3-oxoacyl-[acyl-carrier-protein] reductase
3. a pimeloyl-[acp] + L-Alanine => Carbon dioxide + a holo-[acyl-carrier protein] + 8-amino-7-oxononanoic acid; catalyst: 8-amino-7-oxononanoate synthase

## Proteins
3-demethylubiquinone-9 3-methyltransferase; 3-oxoacyl-[acyl-carrier-protein] synthase 2; 3-oxoacyl-[acyl-carrier-protein] reductase; Enoyl-[acyl-carrier-protein] reductase [NADH]; 8-amino-7-oxononanoate synthase; Aminotransferase

## Genes in the diagram
JCM15093_905, JCM15093_1057, JCM15093_291, JCM15093_2967, JCM15093_3147, JCM15093_1559, JCM15093_2513, JCM15093_2494, JCM15093_178, cobQ, ftsH

## Compounds and other labels in the diagram
3-Hydroxypimeloyl-[acp] methyl ester ; 3-Ketoglutaryl-[acp] methyl ester ; 3-Ketopimeloyl-[acp] methyl ester; 5'-Deoxyadenosine; 7,8-Diaminononanoate; 8-amino-7-oxononanoic acid; a 3R-hydroxyglutaryl-[acp] methyl ester; Adenosine diphosphate; Adenosine monophosphate; Adenosine triphosphate; a holo-[acyl-carrier protein]; a malonyl-[acp]; a malonyl-[acp] methyl ester; an enoylpimeloyl-[acp] methyl ester; a pimeloyl-[acp]; a pimeloyl-[acp] methyl ester; Apo-[carboxylase]; a sulfurated [sulfur carrier]; Biotin; Biotin-Carboxyl Carrying Protein; Biotinyl-5'-AMP; Carbon dioxide; Dethiobiotin; diphosphate; Enoylglutaryl-[acp] methyl ester ; Fatty acid; Glutaryl-[acp] methyl ester ; Hydrogen Ion; L-Alanine; L-Methionine; Methanol; NADP; NADPH; Phosphate; Protein; S-Adenosyl-4-methylthio-2-oxobutanoate; S-Adenosylhomocysteine; S-Adenosylmethionine; Water